A KEGG organism pathway
Organism: Lachancea thermotolerans (Eukaryotes > Fungi > Ascomycetes > Saccharomycetes)
Genes are placed on KEGG's reference pathway by orthology. The organism may not use every step.

[Reaction sequence 1]
(1) L-Aspartate => 4-Phospho-L-aspartate. ATP + L-Aspartate <=> ADP + 4-Phospho-L-aspartate (R00480, EC 2.7.2.4). Catalysed by aspartate kinase: KLTH0A04004g.
(2) 4-Phospho-L-aspartate => L-Aspartate 4-semialdehyde. L-Aspartate 4-semialdehyde + Orthophosphate + NADP+ <=> 4-Phospho-L-aspartate + NADPH + H+ (R02291, EC 1.2.1.11). Catalysed by aspartate-semialdehyde dehydrogenase: KLTH0G11814g.
(3) L-Aspartate 4-semialdehyde <=> L-Homoserine. L-Homoserine + NAD+ <=> L-Aspartate 4-semialdehyde + NADH + H+ (R01773, EC 1.1.1.3). Catalysed by homoserine dehydrogenase: KLTH0D17446g. Alternatively: L-Homoserine + NADP+ <=> L-Aspartate 4-semialdehyde + NADPH + H+ (R01775, EC 1.1.1.3). Catalysed by homoserine dehydrogenase: KLTH0D17446g.
(4) L-Homoserine => O-Phospho-L-homoserine. ATP + L-Homoserine <=> ADP + O-Phospho-L-homoserine (R01771, EC 2.7.1.39). Catalysed by homoserine kinase: KLTH0G07084g.
(5) O-Phospho-L-homoserine => L-Threonine. O-Phospho-L-homoserine + H2O <=> L-Threonine + Orthophosphate (R01466, EC 4.2.3.1). Catalysed by threonine synthase: KLTH0A06336g.

[Reaction sequence 2]
(1) 3-Phospho-D-glycerate <=> 3-Phosphonooxypyruvate. 3-Phospho-D-glycerate + NAD+ <=> 3-Phosphonooxypyruvate + NADH + H+ (R01513, EC 1.1.1.95). Catalysed by D-3-phosphoglycerate dehydrogenase / 2-oxoglutarate reductase: KLTH0A05038g.
(2) 3-Phosphonooxypyruvate <=> O-Phospho-L-serine. O-Phospho-L-serine + 2-Oxoglutarate <=> 3-Phosphonooxypyruvate + L-Glutamate (R04173, EC 2.6.1.52). Catalysed by phosphoserine aminotransferase: KLTH0G14982g.
(3) O-Phospho-L-serine => L-Serine. O-Phospho-L-serine + H2O <=> L-Serine + Orthophosphate (R00582, EC 3.1.3.3). Catalysed by phosphoserine phosphatase: KLTH0B01298g.

[Reaction sequence 3]
(1) Glycine + Lipoylprotein <=> [Protein]-S8-aminomethyldihydrolipoyllysine + CO2 (R03425, EC 1.4.4.2). Catalysed by glycine cleavage system P protein (glycine dehydrogenase): KLTH0H02750g.
(2) [Protein]-S8-aminomethyldihydrolipoyllysine + Tetrahydrofolate <=> Dihydrolipoylprotein + 5,10-Methylenetetrahydrofolate + Ammonia (R04125, EC 2.1.2.10). Catalysed by glycine cleavage system T protein (aminomethyltransferase): KLTH0C08030g.
(3) Dihydrolipoylprotein => Lipoylprotein. Dihydrolipoylprotein + NAD+ <=> Lipoylprotein + NADH + H+ (R03815, EC 1.8.1.4). Catalysed by dihydrolipoyl dehydrogenase: KLTH0A02992g.
(4) From the substrate of step 2: Glycine + Tetrahydrofolate => Ammonia + 5,10-Methylenetetrahydrofolate. Glycine + Tetrahydrofolate + NAD+ <=> 5,10-Methylenetetrahydrofolate + Ammonia + CO2 + NADH + H+ (R01221, EC 1.4.1.27). Catalysed by glycine cleavage system P protein (glycine dehydrogenase): KLTH0H02750g; dihydrolipoyl dehydrogenase: KLTH0A02992g; glycine cleavage system T protein (aminomethyltransferase): KLTH0C08030g; glycine cleavage system H protein: KLTH0D01012g.

[Reaction sequence 4]
(1) L-Serine + L-Homocysteine => L-Cystathionine. L-Serine + L-Homocysteine <=> L-Cystathionine + H2O (R01290, EC 4.2.1.22). Catalysed by cystathionine beta-synthase: KLTH0D04092g.
(2) L-Cystathionine <=> L-Cysteine. L-Cystathionine + H2O <=> L-Cysteine + Ammonia + 2-Oxobutanoate (R01001, EC 4.4.1.1). Catalysed by cystathionine gamma-lyase: KLTH0D02728g.

[Further reactions]
  Glycine <=> L-Serine. 5,10-Methylenetetrahydrofolate + Glycine + H2O <=> Tetrahydrofolate + L-Serine (R00945, EC 2.1.2.1). Catalysed by glycine hydroxymethyltransferase: KLTH0G18502g, KLTH0H10252g.
  L-Serine => Pyruvate. L-Serine <=> Pyruvate + Ammonia (R00220, EC 4.3.1.17, 4.3.1.19). Catalysed by threonine dehydratase: KLTH0B04884g; L-serine/L-threonine ammonia-lyase: KLTH0F00440g.
  L-Threonine <=> Glycine. L-Threonine <=> Glycine + Acetaldehyde (R00751, EC 4.1.2.48). Catalysed by threonine aldolase: KLTH0C03168g, KLTH0E13090g.
  Glycine => Glyoxylate. Glycine + H2O + Oxygen <=> Glyoxylate + Ammonia + Hydrogen peroxide (R00366, EC 1.4.3.3). Catalysed by D-amino-acid oxidase: KLTH0A02772g, KLTH0H13090g.
  Aminoacetone => Methylglyoxal. Aminoacetone + H2O + Oxygen <=> Methylglyoxal + Ammonia + Hydrogen peroxide (R02529, EC 1.4.3.21). Catalysed by primary-amine oxidase: KLTH0D06996g.
  Glycine <=> Glyoxylate. Glycine + 2-Oxoglutarate <=> Glyoxylate + L-Glutamate (R00372, EC 2.6.1.44). Catalysed by alanine-glyoxylate transaminase / serine-glyoxylate transaminase / serine-pyruvate transaminase: KLTH0G18524g.
  Glycine => 5-Aminolevulinate. Succinyl-CoA + Glycine <=> 5-Aminolevulinate + CoA + CO2 (R00830, EC 2.3.1.37). Catalysed by 5-aminolevulinate synthase: KLTH0E10538g.
  Glycine <=> L-Allothreonine. L-Allothreonine <=> Glycine + Acetaldehyde (R06171, EC 4.1.2.48). Catalysed by threonine aldolase: KLTH0C03168g, KLTH0E13090g.
  L-Allothreonine => L-2-Amino-3-oxobutanoic acid. L-Allothreonine + NADP+ <=> L-2-Amino-3-oxobutanoic acid + NADPH + H+ (R10851, EC 1.1.1.381). Catalysed by 3-hydroxy acid dehydrogenase / malonic semialdehyde reductase: KLTH0D13002g.
  L-Threonine => 2-Oxobutanoate. L-Threonine <=> 2-Oxobutanoate + Ammonia (R00996, EC 4.3.1.19). Catalysed by threonine dehydratase: KLTH0B04884g; L-serine/L-threonine ammonia-lyase: KLTH0F00440g.
  L-Serine <=> Hydroxypyruvate. L-Serine + Pyruvate <=> Hydroxypyruvate + L-Alanine (R00585, EC 2.6.1.51). Catalysed by alanine-glyoxylate transaminase / serine-glyoxylate transaminase / serine-pyruvate transaminase: KLTH0G18524g.
  L-Serine <=> Glycine. L-Serine + Glyoxylate <=> Hydroxypyruvate + Glycine (R00588, EC 2.6.1.45). Catalysed by alanine-glyoxylate transaminase / serine-glyoxylate transaminase / serine-pyruvate transaminase: KLTH0G18524g.
  D-Serine <=> Pyruvate. D-Serine <=> Pyruvate + Ammonia (R00221, EC 4.3.1.18). Catalysed by D-serine ammonia-lyase: KLTH0A07986g, KLTH0E03102g.
  L-Serine => L-Cysteine. L-Serine + Hydrogen sulfide <=> L-Cysteine + H2O (R00891, EC 4.2.1.22). Catalysed by cystathionine beta-synthase: KLTH0D04092g.
  L-Serine => Phosphatidylserine. CDP-diacylglycerol + L-Serine <=> CMP + Phosphatidylserine (R01800, EC 2.7.8.8). Catalysed by CDP-diacylglycerol---serine O-phosphatidyltransferase: KLTH0G01936g.
  L-Serine => L-Tryptophan. L-Serine + Indoleglycerol phosphate <=> L-Tryptophan + D-Glyceraldehyde 3-phosphate + H2O (R02722, EC 4.2.1.20). Catalysed by tryptophan synthase: KLTH0E07348g.
  D-Glycerate => 3-Phospho-D-glycerate. ATP + D-Glycerate <=> ADP + 3-Phospho-D-glycerate (R01514, EC 2.7.1.31). Catalysed by D-glycerate 3-kinase: KLTH0B01452g.
  2-Phospho-D-glycerate <=> 3-Phospho-D-glycerate (R01518, EC 5.4.2.11). Catalysed by 2,3-bisphosphoglycerate-dependent phosphoglycerate mutase: KLTH0F06688g, KLTH0G07392g.

This pathway is Glycine, serine and threonine metabolism - Lachancea thermotolerans.
KEGG pathway lth00260
Class: Metabolism > Amino acid metabolism

[Modules complete in this genome]
  Serine biosynthesis, glycerate-3P => serine (M00020)
  Cysteine biosynthesis, homocysteine + serine => cysteine (M00338)
  Threonine biosynthesis, aspartate => homoserine => threonine (M00018)
  Glycine cleavage system (M00621)
